D-mannose degradation II

Organism: Corchorus capsularis
Source: CcapsularisCyc enzyme list, placed on PMN pathways by enzyme name (computationally predicted pathway/genome database)

Identifier: PWY3O-1743
Synonyms: manoscat
Pathway class: D-Mannose-Degradation
Linked pathways: β-D-fructofuranose 6-phosphate -> glycolysis
Evidence in the reference record: computational
References: PMID 17248750

Steps:
1. D-mannopyranose + ATP => D-mannopyranose 6-phosphate + ADP + H+ (EC 2.7.1.7; MANNKIN-RXN)
   no enzyme is linked to this step in the database
2. D-mannopyranose 6-phosphate <=> β-D-fructofuranose 6-phosphate (EC 5.3.1.8; MANNPISOM-RXN)
   enzyme: mannose-6-phosphate isomerase, encoded by CCACVL1_13116

Genes (1): CCACVL1_13116
